IMP biosynthesis via salvage pathway in Cytobacillus praedii

Class: Purine metabolism. Proteins placed by automatic annotation (unreviewed entries).

Sub-pathway: IMP from hypoxanthine
Step 1 of 1: hypoxanthine phosphoribosyltransferase (EC 2.4.2.8). Genes: hpt (E0Y62_26000, A0A4R1AN33)
  IMP + diphosphate = hypoxanthine + 5-phospho-alpha-D-ribose 1-diphosphate [RHEA:17973]
  GMP + diphosphate = guanine + 5-phospho-alpha-D-ribose 1-diphosphate [RHEA:25424]
Step 1 of 1: hypoxanthine phosphoribosyltransferase (EC 2.4.2.8). Genes: hpt (E0Y62_18145, A0A4R1AW83)
  GMP + diphosphate = guanine + 5-phospho-alpha-D-ribose 1-diphosphate [RHEA:25424]
  IMP + diphosphate = hypoxanthine + 5-phospho-alpha-D-ribose 1-diphosphate [RHEA:17973]
